Organism: Avicennia marina
Source: MapMan bin assignment (PLAZA 5.0)

Genes assigned to this bin (3):
- MSTRG.21575
- MSTRG.18214
- MSTRG.3985

MapMan bin: RNA biosynthesis > RNA polymerase II-dependent transcription > transcription co-activation > MEDIATOR complex > tail module > component MED5/MED24/MED33
Identifier: 15.3.4.4.3.3
Parent bin: RNA biosynthesis > RNA polymerase II-dependent transcription > transcription co-activation > MEDIATOR complex > tail module
